A KEGG organism pathway
Organism: Streptomyces laculatispora (Prokaryotes > Bacteria > Actinomycetota > Streptomyces)
Genes are placed on KEGG's reference pathway by orthology. The organism may not use every step.
Only part of this genome's gene assignments is listed here.

Genes
- ligA (P8A22_05275): DNA ligase (NAD+) [K01972; EC 6.5.1.2]
- ligA (P8A22_11130): DNA ligase (NAD+) [K01972; EC 6.5.1.2]
- polA (P8A22_29350): DNA polymerase I [K02335; EC 2.7.7.7]
- uvrB (P8A22_29560): excinuclease ABC subunit B [K03702]
- uvrC (P8A22_29615): excinuclease ABC subunit C [K03703]
- mfd (P8A22_23530): transcription-repair coupling factor (superfamily II helicase) [K03723; EC 5.6.2.4]

Name of this pathway: Nucleotide excision repair - Streptomyces laculatispora
KEGG pathway slai03420
Class: Genetic Information Processing > Replication and repair
